Organism: Setaria italica

Inferred computationally, by protein orthology, from the curated rice pathway; names of forms and residue numbers follow that pathway's proteins.

Steps (the source gives no order):

(1) Expression of CINV1
Outputs: LOC101754371
Location: cytosol

(2) Expression of DGL1
Outputs: LOC101759933
Location: nucleoplasm

(3) Expression of EL5
Outputs: Homologues of EL5
Location: plasma membrane
Where:
  Homologues of EL5 = any of LOC101781528, LOC101757601

(4) Expression of ERF2
Outputs: LOC101752834
Location: nucleoplasm

(5) Expression of GATB
Outputs: LOC101775765
Location: mitochondrial matrix

(6) Expression of GLU3
Outputs: Homologues of GLU3
Location: plasma membrane
Where:
  Homologues of GLU3 = any of LOC101771680, LOC101771288

(7) Expression of GNA1
Outputs: LOC101761686
Location: cytosol

(8) Expression of MOGS
Outputs: SETIT_000266mg
Location: endoplasmic reticulum membrane

(9) Expression of SHB
Outputs: LOC101756051
Location: nucleoplasm

(10) Expression of SPR1
Outputs: LOC101769911
Location: mitochondrion

(11) Expression of TOP1
Outputs: LOC101774107
Location: nucleoplasm

(12) Expression of ORC3
Outputs: Homologues of ORC3
Location: nucleoplasm
Where:
  Homologues of ORC3 = any of SETIT_024326mg, LOC101764860

(13) Proteosomal degradation of IAA13
Inputs: LOC101785631
Location: nucleoplasm

(14) Expression of LBD1-8
Outputs: LOC101778025
Location: nucleoplasm
Positive regulators: LOC101785276

(15) Binding of IAA13 to ARF19
Inputs: LOC101785276 + LOC101785631
Outputs: ARF19:IAA13
Location: nucleoplasm
Inhibitors (-): IAA
Where:
  ARF19:IAA13 = complex of LOC101785276, LOC101785631
  IAA = indole-3-acetic acid

Genes (18): LOC101752834, LOC101754371, LOC101756051, LOC101757601, LOC101759933, LOC101761686, LOC101764860, LOC101769911, LOC101771288, LOC101771680, LOC101774107, LOC101775765, LOC101778025, LOC101781528, LOC101785276, LOC101785631, SETIT_000266mg, SETIT_024326mg

These steps make up the pathway: Primary root development
Plant Reactome R-SIT-9030654; GO: primary root development (GO:0080022)

Part of: Root structure development